EMBL GEMs Listeria grayi DSM 20601: Lipids
Organism: Listeria grayi DSM 20601
4 reactions and 2 genes.
The model file names no subsystems; reactions are grouped by the subsystem or pathway that their identifiers have in BiGG, VMH, KEGG or MetaCyc, so a group may be only a fragment of its pathway.

1. Acetyl CoA C acyltransferase  dodecanoyl CoA (ACACT6r_1)
   Acetyl-CoA + Dodecanoyl CoA n C120CoA ⇌ 3-Oxotetradecanoyl-CoA + Coenzyme A  (cytosol)

2. Acyl CoA dehydrogenase  2 methylbutnoyl CoA (ACOAD20), EC 1.3.99.2
   O2 + 2 2-Methylbutanoyl-CoA → 2 H2O + 2 Trans-2-Methylbut-2-enoyl-CoA  (cytosol)

3. Acyl CoA dehydrogenase  dodecanoyl CoA (ACOAD5_1)
   Nicotinamide adenine dinucleotide + Dodecanoyl CoA n C120CoA ⇌ H+ + Nicotinamide adenine dinucleotide - reduced + Trans Dodec 2 enoyl CoA  (cytosol)

4. B-ketoacyl synthetase (n-C14:0) (KAS2), EC 2.3.1.41
   Acetyl-CoA + 17 H+ + 6 Malonyl-CoA + 12 Nicotinamide adenine dinucleotide phosphate - reduced → 6 CO2 + 7 Coenzyme A + 5 H2O + 12 Nicotinamide adenine dinucleotide phosphate + Tetradecanoate (n-C14:0)  (cytosol)
   Genes: EL241_RS10585 [WP_003754462_1] and fabF [WP_003754464_1]

Genes: EL241_RS10585, fabF